L-proline degradation into L-glutamate in Vibrio ziniensis

Class: Amino-acid degradation. Proteins placed by automatic annotation (unreviewed entries).

Sub-pathway: L-glutamate from L-proline
Step 2 of 2: L-glutamate gamma-semialdehyde dehydrogenase (EC 1.2.1.88); proline dehydrogenase (EC 1.5.5.2). Genes: putA (G5S32_08805, A0A6G7CJ11), putA (G5S32_17005, A0A6G7CNH9)
  L-glutamate 5-semialdehyde + NAD(+) + H2O = L-glutamate + NADH + 2 H(+) [RHEA:30235]
  L-proline + a quinone = (S)-1-pyrroline-5-carboxylate + a quinol + H(+) [RHEA:23784]
